Organism: Bugula neritina. Proteins placed by automatic annotation (unreviewed entries).

Sub-pathway: isopentenyl diphosphate from (R)-mevalonate
Step 1 of 3: mevalonate kinase (EC 2.7.1.36). Genes: EB796_002165 (A0A7J7KMY3)
  (R)-mevalonate + ATP = (R)-5-phosphomevalonate + ADP + H(+) [RHEA:17065]

Not placed at a step:
Other members. Genes: EB796_019774 (A0A7J7J7L2)

Pathway: isopentenyl diphosphate biosynthesis via mevalonate pathway (isoprenoid biosynthesis) in Bugula neritina.
